Phenylalanine metabolism - Leptopilina boulardi
KEGG pathway lbd00360
Organism: Leptopilina boulardi (Eukaryotes > Animals > Insects > Hymenoptera)
Genes are placed on KEGG's reference pathway by orthology. The organism may not use every step.
Only part of this genome's gene assignments is listed here.
Class: Metabolism > Amino acid metabolism

## Reactions
  Phenylpyruvate <=> L-Phenylalanine. L-Phenylalanine + 2-Oxoglutarate <=> Phenylpyruvate + L-Glutamate (R00694, EC 2.6.1.1, 2.6.1.5). Catalysed by tyrosine aminotransferase: Tat (127280089); aspartate aminotransferase, cytoplasmic: Got1 (127289877); aspartate aminotransferase, mitochondrial: Got2 (127285295).
  Phenylpyruvate => 2-Hydroxyphenylacetate. Phenylpyruvate + Oxygen <=> 2-Hydroxyphenylacetate + CO2 (R01372, EC 1.13.11.27). Catalysed by 4-hydroxyphenylpyruvate dioxygenase: Hpd (127276863).
  Phenylacetaldehyde <=> Phenylacetic acid. Phenylacetaldehyde + NAD+ + H2O <=> Phenylacetic acid + NADH + H+ (R02536, EC 1.2.1.5). Catalysed by aldehyde dehydrogenase (NAD(P)+): Aldh-III (127277297).
  Phenylacetaldehyde <=> Phenylacetic acid. Phenylacetaldehyde + NADP+ + H2O <=> Phenylacetic acid + NADPH + H+ (R02537, EC 1.2.1.5). Catalysed by aldehyde dehydrogenase (NAD(P)+): Aldh-III.
  Phenethylamine <=> Phenylacetaldehyde. Phenethylamine + Oxygen + H2O <=> Phenylacetaldehyde + Ammonia + Hydrogen peroxide (R02613, EC 1.4.3.4). Catalysed by monoamine oxidase: 127282545.
  L-Phenylalanine => L-Tyrosine. Tetrahydrobiopterin + L-Phenylalanine + Oxygen <=> Dihydrobiopterin + L-Tyrosine + H2O (R01795, EC 1.14.16.1). Catalysed by phenylalanine-4-hydroxylase: Hn (127280715).
